Protein biosynthesis > ribosome biogenesis > small ribosomal subunit (SSU) > SSU proteome > component uS19
Glycine max, MapMan bin assignment (MapMan store resource 533)

Identifier: 17.1.3.1.23
Parent bin: Protein biosynthesis > ribosome biogenesis > small ribosomal subunit (SSU) > SSU proteome

Genes assigned to this bin (4):
- LOC100499657 (40S ribosomal protein S15)
- LOC100499781 (uncharacterized LOC100499781)
- LOC100777379 (40S ribosomal protein S15-4)
- LOC100801408 (40S ribosomal protein S15-4)
